# 676780904 targets

Organism: Sisymbrium irio
Source: PlantRegMap
Method: promoter scan with the factor's binding motif, no further support

Genes with the motif in their promoter (597):
676696046 676696396 676697510 676697910 676698372 676698420 676699106 676699298 676699684 676699930 676700174 676700300 676700396 676700656 676700842 676701020 676701494 676701534 676701766 676701864 676701920 676702048 676702266 676703412 676703542
676703690 676703774 676704520 676704528 676704714 676704822 676705246 676705556 676705726 676705758 676705766 676705868 676705900 676706174 676706370 676706376 676706722 676706750 676706912 676706972 676707172 676707194 676707298 676707402 676707418
676707486 676707730 676707742 676708264 676708408 676708976 676709052 676709058 676709266 676709532 676709688 676709748 676709862 676709864 676709902 676709930 676709970 676710186 676710388 676710598 676710836 676711150 676711186 676711208 676711664
676711746 676711748 676711968 676712328 676712376 676712378 676712812 676712962 676713022 676713110 676713530 676713614 676713616 676713670 676713788 676713978 676714040 676714152 676714392 676714450 676714476 676714498 676714796 676714810 676714838
676714840 676714970 676715104 676715254 676715434 676715436 676715438 676715444 676715472 676715768 676715986 676716114 676716160 676716352 676716358 676716396 676716398 676716476 676716482 676716866 676717010 676717084 676717534 676717570 676717600
676717696 676717712 676717726 676717822 676718224 676718578 676718610 676718648 676718660 676718692 676718694 676718714 676718762 676719154 676719300 676719708 676719894 676719962 676720114 676720216 676720308 676720354 676720358 676720378 676720652
676721110 676721374 676721630 676721826 676721996 676722104 676722196 676722352 676722820 676722822 676722870 676723478 676723676 676723730 676723732 676724310 676724312 676724642 676724644 676724850 676724948 676725040 676725042 676725104 676725152
676725154 676725178 676725192 676725344 676725608 676725680 676725824 676725934 676726246 676726318 676726348 676726566 676726666 676726998 676727224 676727298 676727704 676728156 676728250 676728252 676728254 676728378 676728706 676728826 676729338
676729768 676729902 676729942 676730048 676730358 676730402 676730568 676730852 676731082 676731232 676731246 676731384 676731418 676731436 676731914 676732766 676732808 676732812 676732908 676733082 676733178 676733232 676733408 676733520 676733522
676733576 676733694 676733796 676733900 676734140 676734142 676734520 676734730 676734834 676735054 676735278 676735650 676735772 676736332 676736380 676736960 676737164 676737580 676737848 676738186 676738706 676739004 676739402 676739582 676739632
676739808 676739832 676739838 676740022 676740076 676740078 676740096 676740140 676740336 676740350 676740652 676740656 676740722 676740960 676741216 676741254 676741336 676741972 676742218 676742418 676742460 676742612 676742706 676742970 676743264
676743628 676743814 676743942 676744028 676744040 676744208 676744406 676744486 676744550 676744568 676744690 676744802 676745460 676745498 676745708 676746040 676746506 676746596 676746618 676746778 676746908 676747138 676747140 676747200 676747234
676747250 676747448 676747652 676747924 676747926 676747946 676748374 676748496 676748834 676748856 676748986 676749144 676749316 676749346 676750048 676750178 676750828 676750980 676750990 676751060 676751076 676751078 676751240 676751290 676751384
676751602 676751620 676751622 676751940 676752086 676752328 676752416 676752664 676752666 676752878 676753072 676753168 676753284 676753312 676753370 676753908 676754014 676754312 676754600 676754744 676754914 676755442 676755590 676755734 676755948
676755952 676756140 676756156 676756234 676756484 676756502 676756878 676756916 676757066 676757120 676757292 676757366 676757368 676757460 676758060 676758090 676758110 676758380 676758442 676758674 676758790 676759400 676760094 676760158 676760192
676760632 676760720 676760822 676760824 676760928 676761262 676761268 676761636 676761644 676761730 676761822 676761896 676762124 676762586 676762664 676762992 676762998 676763230 676763580 676763600 676763912 676764064 676764116 676764192 676764194
676764196 676764244 676764252 676764280 676764672 676764804 676764806 676764862 676764948 676765148 676765152 676765154 676765298 676765414 676765510 676765512 676765564 676765574 676765784 676765914 676765916 676766084 676766334 676766360 676766650
676766826 676767128 676767334 676767694 676767970 676768122 676768644 676768788 676768888 676768966 676768994 676769024 676769148 676769488 676769580 676769756 676769758 676770020 676770448 676770580 676770630 676770920 676770932 676771396 676771402
676771758 676771834 676771982 676772000 676772308 676772558 676772562 676772650 676772976 676773260 676773262 676773300 676773404 676773522 676773962 676773982 676774178 676774180 676774426 676774492 676774760 676774776 676774784 676774892 676774914
676774922 676774990 676775196 676775288 676775352 676775402 676775422 676775426 676775704 676775928 676776396 676776420 676776740 676776742 676776786 676776828 676776872 676777068 676777184 676777254 676777278 676777366 676777460 676777568 676777684
676777880 676777904 676778818 676778882 676779244 676779514 676780540 676781138 676781342 676781344 676782074 676782418 676782648 676782682 676783076 676783092 676783218 676783250 676783312 676783502 676783672 676783684 676783692 676783964 676784412
676784592 676784682 676784884 676785116 676785216 676785252 676785282 676785512 676785724 676785816 676785922 676785924 676785948 676786464 676786756 676786758 676786898 676786900 676786940 676787038 676787040 676787558 676787644 676787706 676787924
676788134 676788140 676788256 676788278 676788340 676788386 676788646 676788692 676788844 676789040 676789062 676789536 676789740 676790138 676790224 676790248 676790288 676790394 676790466 676790544 676790698 676790734 676790814 676790816 676790936
676790958 676791246 676791302 676791334 676791352 676791550 676791880 676791948 676792282 676792406 676792552 676792736 676793028 676793040 676793042 676793448 676793488 676793850 676794518 676794534 676794698 676794814
